EMBL GEMs Desulfovibrio salexigens DSM 2638: Folate Metabolism
Organism: Desulfovibrio salexigens DSM 2638
10 reactions and 9 genes.
The model file names no subsystems; reactions are grouped by the subsystem or pathway that their identifiers have in BiGG, VMH, KEGG or MetaCyc, so a group may be only a fragment of its pathway.

- 2-Amino-4-hydroxy-6-(erythro-1,2,3-trihydroxypropyl)dihydropteridine triphosphate + 3 H2O → Dihydroneopterin + 2 H+ + 3 Phosphate in the cytosol. Alkaline phosphatase  Dihydroneopterin (EC 3.1.3.1), encoded by WP_015851620.1 or WP_015851929.1.
- Glycolaldehyde + H2O + NAD+ → Glycolate + 2 H+ + NADH in the cytosol. Glycolaldehyde dehydrogenase (EC 1.2.1.21), no gene assigned.
- ATP + 2 Amino 4 hydroxy 6 hydroxymethyl 7 8 dihydropteridine → AMP + H+ + 2 Amino 4 hydroxy 6 hydroxymethyl 7 8 dihydropteridine diphosphate in the cytosol. 2-amino-4-hydroxy-6-hydroxymethyldihydropteridine diphosphokinase, encoded by WP_081434587.1.
- 4-Aminobenzoate + 2 Amino 4 hydroxy 6 hydroxymethyl 7 8 dihydropteridine diphosphate → Dihydropteroate + Diphosphate in the cytosol. Dihydropteroate synthase (EC 2.5.1.15), encoded by WP_015851672.1.
- 5-Formyltetrahydrofolate + ATP → ADP + 5,10-Methenyltetrahydrofolate + Phosphate in the cytosol. 5 formethyltetrahydrofolate cyclo ligase (EC 6.3.3.2), encoded by WP_015853576.1.
- H2O + 5,10-Methenyltetrahydrofolate ⇌ 10-Formyltetrahydrofolate + H+ in the cytosol. Methenyltetrahydrofolate cyclohydrolase (EC 3.5.4.9), encoded by WP_015853288.1.
- 10-Formyltetrahydrofolate + H2O → Formate + H+ + 5,6,7,8-Tetrahydrofolate in the cytosol. Formyltetrahydrofolate deformylase (EC 3.5.1.10), encoded by WP_015852818.1.
- Glycine + NAD+ + 5,6,7,8-Tetrahydrofolate → CO2 + 5,10-Methylenetetrahydrofolate + NADH + Ammonium in the cytosol. Glycine Cleavage System (EC 2.1.2.10), encoded by WP_015852894.1.
- 5,10-Methylenetetrahydrofolate + NADP+ ⇌ 5,10-Methenyltetrahydrofolate + NADPH in the cytosol. Methylenetetrahydrofolate dehydrogenase (NADP) (EC 1.5.1.5), encoded by WP_015853288.1.
- H2O + 5,10-Methenyltetrahydrofolate → 5-Formyltetrahydrofolate + H+ in the cytosol. Tetrahydrofolate aminomethyltransferase (EC 2.1.2.10), encoded by WP_015851185.1.